Organism: Nonomuraea dietziae. Proteins placed by automatic annotation (unreviewed entries).

Sub-pathway: 2,5-dioxopentanoate from D-glucarate
Step 2 of 2: 5-dehydro-4-deoxyglucarate dehydratase (EC 4.2.1.41). Genes: FHR33_007303 (A0A7W5VG32), FHR33_007294 (A0A7W5VH33)
  5-dehydro-4-deoxy-D-glucarate + H(+) = 2,5-dioxopentanoate + CO2 + H2O [RHEA:24608]

Pathway: D-glucarate degradation (carbohydrate acid metabolism) in Nonomuraea dietziae.
